Hedgehog signaling pathway - fly - Prionailurus viverrinus (fishing cat)
KEGG pathway pviv04341
Organism: Prionailurus viverrinus (fishing cat) (Eukaryotes > Animals > Mammals > Carnivora)
Derived from the reference map by orthology, which does not show that the pathway is active here.
Class: Environmental Information Processing > Signal transduction

Interactions and regulation (reference wiring, genes placed by orthology):
- PTCH1 inhibits SMO.
- SMURF2/SMURF1 activates PTCH1.
- STK36 inhibits SUFU.
- GRK5/GRK4/GRK6 activates SMO by phosphorylation.
- PRKACA/PRKACB activates SMO by phosphorylation.
- CSNK1A1 group (CSNK1A1, CSNK1G2, CSNK1G3, CSNK1G1, CSNK1E) activates SMO by phosphorylation.

Genes:
- GSK3B (125174815): glycogen synthase kinase-3 beta isoform X1 [K03083; EC 2.7.11.26]
- SKP1 (125154314): S-phase kinase-associated protein 1 [K03094]
- CUL1 (125157247): cullin-1 [K03347]
- BTRC (125147930): F-box/WD repeat-containing protein 1A isoform X1 [K03362]
- FBXW11 (125167355): F-box/WD repeat-containing protein 11 isoform X1 [K03362]
- RBX1 (125170397): E3 ubiquitin-protein ligase RBX1 [K03868; EC 2.3.2.32]
- CUL3 (125172391): cullin 3 [K03869]
- PRKACA (125160305): cAMP-dependent protein kinase catalytic subunit alpha isoform X1 [K04345; EC 2.7.11.11]
- PRKACB (125172461): cAMP-dependent protein kinase catalytic subunit beta isoform X1 [K04345; EC 2.7.11.11]
- BMP4 (125168872): bone morphogenetic protein 4 isoform X1 [K04662]
- SMURF2 (125151683): E3 ubiquitin-protein ligase SMURF2 [K04678; EC 2.3.2.26]
- SMURF1 (125154129): E3 ubiquitin-protein ligase SMURF1 isoform X1 [K04678; EC 2.3.2.26]
- PTCH1 (125150324): protein patched homolog 1 isoform X1 [K06225]
- SMO (125160608): smoothened homolog [K06226]
- STK36 (125173870): serine/threonine-protein kinase 36 isoform X1 [K06228; EC 2.7.11.1]
- SUFU (125147642): suppressor of fused homolog isoform X1 [K06229]
- GRK5 (125147749): G protein-coupled receptor kinase 5 [K08291; EC 2.7.11.16]
- GRK4 (125159186): G protein-coupled receptor kinase 4 isoform X1 [K08291; EC 2.7.11.16]
- GRK6 (125169994): G protein-coupled receptor kinase 6 [K08291; EC 2.7.11.16]
- CSNK1A1 (125159812): casein kinase I isoform X1 [K08957; EC 2.7.11.1]
- CSNK1G2 (125151604): casein kinase I [K08958; EC 2.7.11.1]
- CSNK1G3 (125165785): casein kinase I isoform X1 [K08958; EC 2.7.11.1]
- CSNK1G1 (125167726): casein kinase I isoform X1 [K08958; EC 2.7.11.1]
- CSNK1E (125170169): casein kinase I isoform X1 [K08960; EC 2.7.11.1]
- EN2 (125160959): homeobox protein engrailed-2 [K09319]
- EN1 (125173880): homeobox protein engrailed-1 [K09319]
- SPOP (125158564): speckle-type POZ protein [K10523]
- SPOPL (125173121): speckle-type POZ protein [K10523]
- HHAT (125155282): protein-cysteine N-palmitoyltransferase HHAT [K24678; EC 2.3.1.-]
- DISP1 (125159607): protein dispatched 1 [K24680]
